Lipoprotein biosynthesis (diacylglyceryl transfer) in Nonlabens agnitus

Class: Protein modification. Proteins placed by automatic annotation (unreviewed entries).

Member: phosphatidylglycerol--prolipoprotein diacylglyceryl transferase (EC 2.5.1.145). Genes: lgt (BST86_08940, A0A2S9WV11)
  L-cysteinyl-[prolipoprotein] + a 1,2-diacyl-sn-glycero-3-phospho-(1'-sn-glycerol) = an S-1,2-diacyl-sn-glyceryl-L-cysteinyl-[prolipoprotein] + sn-glycerol 1-phosphate + H(+) [RHEA:56712]
